Organism: Marinomonas communis. Proteins placed by automatic annotation (unreviewed entries).

Sub-pathway: dUMP from dCTP (dUTP route)
Step 1 of 2: dCTP deaminase (EC 3.5.4.13). Genes: dcd (C8D85_2873, A0A4R6X942)
  dCTP + H2O + H(+) = dUTP + NH4(+) [RHEA:22680]
Step 2 of 2: dUTP diphosphatase (EC 3.6.1.23). Genes: dut (C8D85_1303, A0A4R6X8N7)
  dUTP + H2O = dUMP + diphosphate + H(+) [RHEA:10248]

Pathway: dUMP biosynthesis (pyrimidine metabolism) in Marinomonas communis.
